A KEGG organism pathway
Organism: Ectopseudomonas toyotomiensis (Prokaryotes > Bacteria > other Gammaproteobacteria > Ectopseudomonas)
Projected from a reference pathway through KEGG orthologs, so not all of it need apply to this organism.

Genes:
  fliE (JWV26_01030): flagellar hook-basal body complex protein FliE [K02408]
  JWV26_09085: flagellar hook-basal body complex protein FliE [K02408]
  fliF (JWV26_01025): flagellar M-ring protein FliF [K02409]
  fliF (JWV26_09080): flagellar M-ring protein FliF [K02409]
  fliG (JWV26_01020): flagellar motor switch protein FliG [K02410]
  fliG (JWV26_09075): flagellar motor switch protein FliG [K02410]
  fliH (JWV26_01015): flagellar assembly protein FliH [K02411]
  JWV26_09070: flagellar assembly protein H [K02411]
  fliI (JWV26_01010): flagellar protein export ATPase FliI [K02412; EC 7.4.2.8]
  fliI (JWV26_09065): flagellar protein export ATPase FliI [K02412; EC 7.4.2.8]
  fliJ (JWV26_01005): flagella biosynthesis chaperone FliJ [K02413]
  JWV26_00985: flagellar hook-length control protein FliK [K02414]
  JWV26_11160: flagellar hook-length control protein FliK [K02414]
  fliL (JWV26_00980): flagellar basal body-associated protein FliL [K02415]
  JWV26_11165: flagellar basal body-associated FliL family protein [K02415]
  fliL (JWV26_12310): flagellar basal body-associated protein FliL [K02415]
  fliM (JWV26_00975): flagellar motor switch protein FliM [K02416]
  JWV26_09095: FliM/FliN family flagellar motor switch protein [K02416]
  fliN (JWV26_00970): flagellar motor switch protein FliN [K02417]
  fliN (JWV26_09100): flagellar motor switch protein FliN [K02417]
  fliO (JWV26_00965): flagellar biosynthetic protein FliO [K02418]
  fliP (JWV26_00960): flagellar type III secretion system pore protein FliP [K02419]
  fliP (JWV26_09105): flagellar type III secretion system pore protein FliP [K02419]
  fliQ (JWV26_00955): flagellar biosynthesis protein FliQ [K02420]
  JWV26_09110: flagellar biosynthetic protein FliQ [K02420]
  fliR (JWV26_00950): flagellar type III secretion system protein FliR [K02421]
  fliR (JWV26_09115): flagellar biosynthetic protein FliR [K02421]
  flhA (JWV26_00940): flagellar biosynthesis protein FlhA [K02400]
  flhA (JWV26_09125): flagellar biosynthesis protein FlhA [K02400]
  flhB (JWV26_00945): flagellar biosynthesis protein FlhB [K02401]
  flhB (JWV26_09120): flagellar type III secretion system protein FlhB [K02401]
  flgA (JWV26_01210): flagellar basal body P-ring formation protein FlgA [K02386]
  flgA (JWV26_11240): flagellar basal body P-ring formation protein FlgA [K02386]
  flgB (JWV26_01195): flagellar basal body rod protein FlgB [K02387]
  flgB (JWV26_11245): flagellar basal body rod protein FlgB [K02387]
  flgC (JWV26_01190): flagellar basal body rod protein FlgC [K02388]
  flgC (JWV26_11250): flagellar basal body rod protein FlgC [K02388]
  flgD (JWV26_01185): flagellar hook assembly protein FlgD [K02389]
  flgD (JWV26_11255): flagellar hook assembly protein FlgD [K02389]
  flgE (JWV26_01180): flagellar hook protein FlgE [K02390]
  flgE (JWV26_11260): flagellar basal body protein FlgE [K02390]
  JWV26_01175: flagellar basal body rod protein FlgF [K02391]
  JWV26_11265: flagellar basal body rod protein FlgF [K02391]
  flgG (JWV26_01170): flagellar basal-body rod protein FlgG [K02392]
  flgG (JWV26_11270): flagellar basal-body rod protein FlgG [K02392]
  flgH (JWV26_01165): flagellar basal body L-ring protein FlgH [K02393]
  flgH (JWV26_11275): flagellar basal body L-ring protein FlgH [K02393]
  JWV26_01160: flagellar basal body P-ring protein FlgI [K02394]
  JWV26_11280: flagellar basal body P-ring protein FlgI [K02394]
  flgJ (JWV26_01155): flagellar assembly peptidoglycan hydrolase FlgJ [K02395]
  flgK (JWV26_01150): flagellar hook-associated protein FlgK [K02396]
  flgK (JWV26_11290): flagellar hook-associated protein FlgK [K02396]
  JWV26_01145: flagellar hook-associated protein 3 [K02397]
  flgL (JWV26_11295): flagellar hook-associated protein FlgL [K02397]
  JWV26_17595: OmpA family protein [K21218]
  JWV26_01075: flagellin [K02406]
  lafA (JWV26_11195): lateral flagellin LafA [K02406]
  fliD (JWV26_01065): flagellar filament capping protein FliD [K02407]
  fliD (JWV26_11145): flagellar filament capping protein FliD [K02407]
  fliS (JWV26_01055): flagellar export chaperone FliS [K02422]
  fliS (JWV26_01060): flagellar export chaperone FliS [K02422]
  fliS (JWV26_11150): flagellar export chaperone FliS [K02422]
  fliT (JWV26_01050): flagellar protein FliT [K02423]
  JWV26_00900: flagellar motor protein [K02556]
  motA (JWV26_11175): flagellar motor stator protein MotA [K02556]
  motA (JWV26_13945): flagellar motor stator protein MotA [K02556]
  motD (JWV26_00895): flagellar motor protein MotD [K02557]
  JWV26_11180: OmpA family protein [K02557]
  motB (JWV26_13950): flagellar motor protein MotB [K02557]
  flgM (JWV26_01215): flagellar biosynthesis anti-sigma factor FlgM [K02398]
  flgM (JWV26_09055): flagellar biosynthesis anti-sigma factor FlgM [K02398]
  flgN (JWV26_01220): flagellar export chaperone FlgN [K02399]
  flgN (JWV26_09050): flagellar export chaperone FlgN [K02399]
  tcyJ (JWV26_23630): cystine ABC transporter substrate-binding protein [K02424]
  rpoD (JWV26_07230): RNA polymerase sigma factor RpoD [K03086]
  JWV26_01045: sigma-54-dependent Fis family transcriptional regulator [K10941]
  JWV26_15335: RNA polymerase factor sigma-54 [K03092]
  fleR (JWV26_01035): sigma-54-dependent response regulator transcription factor FleR [K10943]
  JWV26_09090: sigma-54-dependent Fis family transcriptional regulator [K10943]
  JWV26_00925: RNA polymerase sigma factor FliA [K02405]
  JWV26_11170: FliA/WhiG family RNA polymerase sigma factor [K02405]

Name of this pathway: Flagellar assembly - Ectopseudomonas toyotomiensis
KEGG pathway pty02040
Class: Cellular Processes > Cell motility
